Acetyl-CoA biosynthesis in Streptomyces griseus subsp. griseus NBRC 13350

Class: Metabolic intermediate biosynthesis. Proteins placed by automatic annotation (unreviewed entries).

Sub-pathway: acetyl-CoA from acetate
Step 2 of 2: phosphate acetyltransferase (EC 2.3.1.8). Genes: SGR_2111 (B1W051)
  acetyl-CoA + phosphate = acetyl phosphate + CoA [RHEA:19521]
